Phosphatidylglycerol biosynthesis in Babesia bovis

Class: Phospholipid metabolism. Proteins placed by automatic annotation (unreviewed entries).

Sub-pathway: phosphatidylglycerol from CDP-diacylglycerol
Step 1 of 2: CDP-diacylglycerol--glycerol-3-phosphate 1-phosphatidyltransferase (EC 2.7.8.5). Genes: BBOV_IV011790 (A7ASL2)
  a CDP-1,2-diacyl-sn-glycerol + sn-glycerol 3-phosphate = a 1,2-diacyl-sn-glycero-3-phospho-(1'-sn-glycero-3'-phosphate) + CMP + H(+) [RHEA:12593]
